Sterol biosynthesis in Lupinus albus

Class: Steroid biosynthesis. Proteins placed by automatic annotation (unreviewed entries).

Member: 24-methylenesterol C-methyltransferase (EC 2.1.1.143). Genes: Lalb_Chr23g0265981 (A0A6A4NJ79), Lalb_Chr08g0246311 (A0A6A4Q761)
  24-methylidenelophenol + S-adenosyl-L-methionine = (Z)-24-ethylidenelophenol + S-adenosyl-L-homocysteine + H(+) [RHEA:21044]
Other members. Genes: Lalb_Chr25g0282831 (A0A6A4MUI3), Lalb_Chr20g0107911 (A0A6A4NEI9)
